Organism: Miniphocaeibacter halophilus AMB 01, genome GCF_016458825.1 (Tissierellia); 1 of 33 orthologous groups of one pathway present.

- RPL14A, Ribosomal protein L14E/L6E/L27E (COG2163): JFY71_RS06935 (WP_243660097.1, 89 aa)
Not found in this genome: Rpl7Ae (COG1358), RPP1A (COG2058), RPL13 (COG4352), RPL15A (COG1632), RPL18A (COG1727), RPL19A (COG2147), RPL20A (COG2157), RPL21A (COG2139), RPL24A (COG2075), RPL30E (COG1911), RPL31A (COG2097), Rpl32e (COG1717), RPL34A (COG2174), Rpl35A (COG2451), RPL43A (COG1997), RPL37A (COG2126), RPL39 (COG2167), RPL40A (COG1552), RPL42A (COG1631), RPS3A (COG1890), RPS4A (COG1471), RPS6A (COG2125), RPS8A (COG2007), RPS17A (COG1383), RPS19A (COG2238), RPS24A (COG2004), RPS25 (COG4901), RPS26B (COG4830), RPS27ae (COG1998), RPS27A (COG2051), RPS28A (COG2053), RPS30 (COG4919)

Pathway or system: Archaeal ribosomal proteins.
